Organism: Oryza glaberrima
Source: PlantRegMap

Genes with the motif in their promoter (665):
EPlOGLG00000038865 EPlOGLG00000002620 EPlOGLG00000020457 ORGLA12G0122800 EPlOGLG00000032664 ORGLA10G0000200 ORGLA01G0336100 ORGLA03G0004000 EPlOGLG00000022661 ORGLA07G0223500 ORGLA03G0028300 ORGLA10G0070200 ORGLA03G0213500 ORGLA08G0013800 ORGLA11G0120500 ORGLA11G0218200 ORGLA03G0092100 EPlOGLG00000006521 ORGLA04G0213500 EPlOGLG00000035020 EPlOGLG00000027699 EPlOGLG00000001673 ORGLA12G0044400 EPlOGLG00000038828 ORGLA06G0074600
EPlOGLG00000029018 ORGLA03G0356400 ORGLA01G0308700 EPlOGLG00000034040 EPlOGLG00000037071 ORGLA02G0056000 EPlOGLG00000023043 EPlOGLG00000007400 ORGLA04G0050000 EPlOGLG00000004706 EPlOGLG00000010100 EPlOGLG00000001257 ORGLA11G0140200 EPlOGLG00000034244 ORGLA07G0178200 EPlOGLG00000036327 ORGLA08G0037700 EPlOGLG00000016284 ORGLA03G0092800 ORGLA06G0223400 ORGLA01G0153700 ORGLA10G0115800 EPlOGLG00000015379 ORGLA01G0181800 EPlOGLG00000007850
EPlOGLG00000031223 ORGLA06G0093400 EPlOGLG00000009158 EPlOGLG00000025406 ORGLA09G0094800 ORGLA11G0038500 ORGLA08G0097200 ORGLA09G0021300 EPlOGLG00000031209 ORGLA03G0202700 ORGLA08G0177500 EPlOGLG00000036112 EPlOGLG00000012612 ORGLA11G0094500 EPlOGLG00000025231 EPlOGLG00000029814 EPlOGLG00000012568 ORGLA03G0344800 ORGLA06G0068000 EPlOGLG00000039985 EPlOGLG00000033207 ORGLA06G0231800 EPlOGLG00000019085 ORGLA05G0213800 ORGLA11G0161000
EPlOGLG00000010502 EPlOGLG00000012949 ORGLA07G0003200 ORGLA12G0182300 EPlOGLG00000036901 ORGLA05G0093600 EPlOGLG00000027139 ORGLA06G0162100 EPlOGLG00000030703 ORGLA05G0200300 ORGLA03G0161800 ORGLA07G0258600 ORGLA05G0202500 EPlOGLG00000033634 EPlOGLG00000036436 ORGLA09G0067300 ORGLA01G0127800 ORGLA10G0123300 EPlOGLG00000008923 EPlOGLG00000036673 EPlOGLG00000027944 EPlOGLG00000032271 ORGLA09G0176000 EPlOGLG00000024564 ORGLA03G0210800
EPlOGLG00000025244 EPlOGLG00000026890 EPlOGLG00000034987 EPlOGLG00000037421 ORGLA03G0313900 ORGLA04G0057200 EPlOGLG00000019688 ORGLA12G0205300 EPlOGLG00000015549 ORGLA10G0002000 EPlOGLG00000040831 EPlOGLG00000037031 EPlOGLG00000010180 EPlOGLG00000024133 ORGLA01G0329900 EPlOGLG00000033642 EPlOGLG00000030882 EPlOGLG00000020303 EPlOGLG00000024428 ORGLA06G0107900 EPlOGLG00000029850 ORGLA02G0059900 ORGLA06G0048900 EPlOGLG00000030474 EPlOGLG00000005393
EPlOGLG00000002235 ORGLA08G0214600 EPlOGLG00000030527 ORGLA07G0021700 ORGLA09G0128300 ORGLA06G0125900 EPlOGLG00000040325 EPlOGLG00000029697 EPlOGLG00000034166 EPlOGLG00000024094 EPlOGLG00000012010 EPlOGLG00000028456 ORGLA02G0293900 ORGLA07G0136700 ORGLA06G0091900 ORGLA01G0340600 EPlOGLG00000022091 ORGLA08G0092200 EPlOGLG00000025242 ORGLA01G0056400 ORGLA04G0028500 EPlOGLG00000010218 EPlOGLG00000038065 ORGLA06G0056100 EPlOGLG00000002338
EPlOGLG00000028657 ORGLA03G0159800 ORGLA02G0008700 EPlOGLG00000004309 EPlOGLG00000018714 EPlOGLG00000015904 ORGLA10G0049400 ORGLA04G0079100 ORGLA04G0021000 EPlOGLG00000037471 ORGLA07G0202200 ORGLA08G0235100 EPlOGLG00000036328 ORGLA01G0142500 ORGLA12G0002600 EPlOGLG00000037272 EPlOGLG00000014721 ORGLA12G0127700 EPlOGLG00000031646 EPlOGLG00000034656 EPlOGLG00000040090 EPlOGLG00000012881 ORGLA01G0206100 ORGLA12G0068900 EPlOGLG00000033168
EPlOGLG00000030547 EPlOGLG00000026012 ORGLA02G0036900 EPlOGLG00000022538 ORGLA08G0127800 ORGLA02G0014700 EPlOGLG00000009971 EPlOGLG00000029676 ORGLA03G0178800 ORGLA03G0108500 ORGLA09G0143400 EPlOGLG00000023752 EPlOGLG00000015511 EPlOGLG00000031273 EPlOGLG00000037015 EPlOGLG00000027982 ORGLA02G0286400 ORGLA02G0205800 ORGLA05G0178700 ORGLA07G0036500 EPlOGLG00000023040 EPlOGLG00000002239 ORGLA05G0105100 ORGLA04G0071400 EPlOGLG00000009622
EPlOGLG00000009299 EPlOGLG00000018994 EPlOGLG00000003994 EPlOGLG00000032125 EPlOGLG00000040337 ORGLA07G0095700 EPlOGLG00000007431 EPlOGLG00000023804 EPlOGLG00000022663 ORGLA05G0027200 EPlOGLG00000031512 EPlOGLG00000025836 ORGLA09G0019600 EPlOGLG00000029916 EPlOGLG00000041136 EPlOGLG00000018863 ORGLA10G0027400 EPlOGLG00000009870 EPlOGLG00000038921 EPlOGLG00000034931 ORGLA02G0117700 ORGLA02G0161900 ORGLA09G0016200 ORGLA11G0158900 EPlOGLG00000001014
ORGLA03G0370800 ORGLA03G0040700 EPlOGLG00000007343 EPlOGLG00000016126 ORGLA03G0273700 ORGLA11G0011300 ORGLA01G0172000 EPlOGLG00000005449 EPlOGLG00000011853 EPlOGLG00000004648 EPlOGLG00000015917 EPlOGLG00000003445 EPlOGLG00000005601 EPlOGLG00000002818 ORGLA09G0078700 EPlOGLG00000003676 ORGLA10G0150600 EPlOGLG00000013032 EPlOGLG00000007777 ORGLA11G0222100 ORGLA08G0020600 ORGLA01G0363200 ORGLA09G0024100 EPlOGLG00000041125 ORGLA01G0175900
ORGLA02G0078900 ORGLA05G0227300 ORGLA07G0208900 ORGLA02G0109100 EPlOGLG00000039607 EPlOGLG00000033379 EPlOGLG00000008286 EPlOGLG00000039615 ORGLA02G0239300 ORGLA09G0002900 EPlOGLG00000038997 EPlOGLG00000022692 EPlOGLG00000026896 EPlOGLG00000038484 ORGLA06G0186200 EPlOGLG00000035376 ORGLA12G0103900 EPlOGLG00000007004 ORGLA12G0062100 ORGLA07G0177400 ORGLA05G0048100 ORGLA06G0122000 EPlOGLG00000020206 ORGLA06G0057400 EPlOGLG00000021088
EPlOGLG00000036080 EPlOGLG00000002411 EPlOGLG00000014149 ORGLA07G0130500 EPlOGLG00000006989 EPlOGLG00000024466 ORGLA11G0171600 ORGLA04G0005900 EPlOGLG00000031720 ORGLA04G0135800 EPlOGLG00000006415 ORGLA07G0127700 ORGLA07G0169200 ORGLA08G0082700 ORGLA12G0195900 EPlOGLG00000018572 EPlOGLG00000027353 EPlOGLG00000022493 EPlOGLG00000023981 EPlOGLG00000027049 ORGLA02G0138800 ORGLA08G0166700 ORGLA05G0049500 EPlOGLG00000002227 EPlOGLG00000034649
ORGLA09G0041500 ORGLA10G0026200 ORGLA01G0076700 ORGLA11G0184900 ORGLA10G0012600 ORGLA02G0354700 ORGLA01G0365100 EPlOGLG00000025621 ORGLA10G0127100 ORGLA05G0057900 EPlOGLG00000034738 ORGLA01G0334100 EPlOGLG00000036417 ORGLA01G0145000 EPlOGLG00000012241 ORGLA05G0176700 EPlOGLG00000023639 ORGLA09G0114600 ORGLA05G0128400 ORGLA07G0139600 ORGLA08G0154000 EPlOGLG00000026943 EPlOGLG00000002739 ORGLA01G0264800 ORGLA09G0094700
EPlOGLG00000018562 EPlOGLG00000031565 EPlOGLG00000019614 EPlOGLG00000013690 ORGLA07G0006100 ORGLA05G0138300 ORGLA09G0040100 ORGLA11G0134900 EPlOGLG00000016765 ORGLA09G0130500 ORGLA07G0214700 ORGLA07G0040700 ORGLA03G0184300 EPlOGLG00000015227 EPlOGLG00000026615 ORGLA07G0249100 EPlOGLG00000038867 ORGLA02G0139600 EPlOGLG00000004798 EPlOGLG00000017193 EPlOGLG00000025178 ORGLA06G0237900 ORGLA12G0165400 EPlOGLG00000024565 ORGLA03G0272300
ORGLA02G0265100 EPlOGLG00000026567 EPlOGLG00000020021 ORGLA07G0109900 ORGLA04G0152000 EPlOGLG00000009140 EPlOGLG00000021722 ORGLA08G0042600 EPlOGLG00000019167 ORGLA11G0081800 EPlOGLG00000039503 ORGLA06G0184100 ORGLA04G0170600 EPlOGLG00000035088 EPlOGLG00000004521 ORGLA06G0125500 ORGLA01G0398600 ORGLA03G0335700 ORGLA02G0325600 ORGLA10G0045200 ORGLA03G0364800 EPlOGLG00000002240 EPlOGLG00000008362 EPlOGLG00000035366 EPlOGLG00000028915
ORGLA11G0088000 ORGLA12G0156100 EPlOGLG00000005711 ORGLA05G0213600 EPlOGLG00000009741 ORGLA02G0313300 ORGLA01G0252900 ORGLA03G0115500 EPlOGLG00000025907 ORGLA05G0076900 EPlOGLG00000038201 ORGLA05G0209400 ORGLA08G0086400 ORGLA02G0282900 ORGLA07G0144400 ORGLA10G0074400 ORGLA08G0216600 EPlOGLG00000016623 EPlOGLG00000023946 EPlOGLG00000002230 ORGLA03G0019800 EPlOGLG00000026060 EPlOGLG00000007923 ORGLA01G0065700 EPlOGLG00000020289
EPlOGLG00000039152 EPlOGLG00000017298 ORGLA06G0278000 ORGLA08G0044900 EPlOGLG00000030334 ORGLA07G0179600 ORGLA01G0294300 ORGLA04G0250300 ORGLA04G0197300 EPlOGLG00000012022 EPlOGLG00000001855 ORGLA07G0177200 ORGLA05G0191000 ORGLA01G0255000 ORGLA12G0098000 ORGLA10G0015600 EPlOGLG00000005331 EPlOGLG00000026880 EPlOGLG00000035043 ORGLA01G0064000 EPlOGLG00000014329 EPlOGLG00000002093 EPlOGLG00000027945 EPlOGLG00000019807 EPlOGLG00000032128
EPlOGLG00000031822 EPlOGLG00000008528 ORGLA10G0050400 ORGLA01G0315300 EPlOGLG00000011247 ORGLA07G0085400 EPlOGLG00000040906 ORGLA07G0097100 ORGLA01G0232400 ORGLA09G0074200 ORGLA01G0390000 ORGLA04G0059600 EPlOGLG00000034937 ORGLA01G0021400 ORGLA02G0076000 EPlOGLG00000031787 EPlOGLG00000031200 EPlOGLG00000001357 EPlOGLG00000009062 ORGLA12G0015900 EPlOGLG00000022895 ORGLA09G0007100 EPlOGLG00000028825 ORGLA01G0252500 ORGLA06G0080600
EPlOGLG00000002098 EPlOGLG00000024213 EPlOGLG00000011266 EPlOGLG00000007630 EPlOGLG00000000981 EPlOGLG00000001173 EPlOGLG00000026730 EPlOGLG00000016421 EPlOGLG00000006014 EPlOGLG00000026868 ORGLA02G0356400 EPlOGLG00000006832 ORGLA06G0121700 ORGLA11G0081200 EPlOGLG00000028480 ORGLA08G0124200 EPlOGLG00000024558 EPlOGLG00000013433 EPlOGLG00000007160 ORGLA04G0098800 ORGLA08G0123500 ORGLA07G0217000 EPlOGLG00000007292 EPlOGLG00000023072 ORGLA04G0022300
EPlOGLG00000016210 EPlOGLG00000001398 EPlOGLG00000005511 EPlOGLG00000001967 ORGLA05G0121600 EPlOGLG00000030530 EPlOGLG00000035637 EPlOGLG00000019567 EPlOGLG00000033939 EPlOGLG00000017116 ORGLA06G0053400 EPlOGLG00000011942 ORGLA07G0110200 ORGLA07G0005100 EPlOGLG00000016483 ORGLA02G0252900 EPlOGLG00000040037 ORGLA01G0329600 ORGLA11G0143100 ORGLA06G0088100 EPlOGLG00000020744 EPlOGLG00000006363 ORGLA02G0090300 EPlOGLG00000036740 EPlOGLG00000037087
EPlOGLG00000001744 EPlOGLG00000024912 EPlOGLG00000008397 EPlOGLG00000015349 EPlOGLG00000002296 EPlOGLG00000001825 EPlOGLG00000037263 EPlOGLG00000019011 ORGLA02G0022500 EPlOGLG00000019613 ORGLA08G0071900 EPlOGLG00000036626 ORGLA01G0123300 EPlOGLG00000005398 ORGLA01G0178100 EPlOGLG00000012768 EPlOGLG00000037283 ORGLA03G0034500 EPlOGLG00000025925 ORGLA09G0036900 ORGLA09G0084400 ORGLA03G0185800 EPlOGLG00000010010 EPlOGLG00000022221 ORGLA11G0043200
EPlOGLG00000004242 ORGLA09G0024000 ORGLA06G0001200 EPlOGLG00000020085 ORGLA02G0266700 ORGLA05G0121700 ORGLA07G0209900 EPlOGLG00000040588 EPlOGLG00000022748 ORGLA03G0296100 EPlOGLG00000036582 EPlOGLG00000023774 ORGLA03G0277600 ORGLA07G0047100 EPlOGLG00000034084 EPlOGLG00000005710 EPlOGLG00000024711 ORGLA02G0013400 ORGLA01G0319700 EPlOGLG00000012258 EPlOGLG00000004455 EPlOGLG00000038568 EPlOGLG00000012636 EPlOGLG00000010899 EPlOGLG00000019468
ORGLA01G0279700 ORGLA12G0144500 EPlOGLG00000026596 EPlOGLG00000029960 ORGLA07G0050500 ORGLA12G0134700 ORGLA02G0322100 ORGLA07G0202800 EPlOGLG00000025203 ORGLA05G0017000 ORGLA02G0037600 EPlOGLG00000007968 EPlOGLG00000011069 ORGLA08G0213000 EPlOGLG00000020620 ORGLA01G0357900 EPlOGLG00000029088 EPlOGLG00000004672 ORGLA07G0177100 EPlOGLG00000037169 EPlOGLG00000020807 ORGLA01G0008500 ORGLA01G0391500 ORGLA12G0018700 EPlOGLG00000027212
ORGLA04G0125600 EPlOGLG00000036178 EPlOGLG00000031019 ORGLA04G0026600 ORGLA09G0034400 EPlOGLG00000015176 EPlOGLG00000014066 EPlOGLG00000009558 EPlOGLG00000029584 EPlOGLG00000032730 ORGLA04G0092800 ORGLA08G0220500 EPlOGLG00000006511 ORGLA03G0173300 EPlOGLG00000009377 EPlOGLG00000014127 ORGLA03G0358100 ORGLA06G0166500 ORGLA08G0121300 ORGLA01G0015100 ORGLA02G0239800 EPlOGLG00000008667 EPlOGLG00000003698 ORGLA05G0243900 EPlOGLG00000020780
ORGLA04G0142500 EPlOGLG00000039600 EPlOGLG00000032025 EPlOGLG00000007334 EPlOGLG00000038957 ORGLA01G0340400 EPlOGLG00000017215 EPlOGLG00000015161 EPlOGLG00000021883 ORGLA02G0235600 EPlOGLG00000033204 EPlOGLG00000005793 EPlOGLG00000015552 EPlOGLG00000015330 EPlOGLG00000034097 ORGLA03G0012500 ORGLA03G0203500 ORGLA01G0183300 EPlOGLG00000002231 ORGLA02G0146100 EPlOGLG00000006439 ORGLA11G0005500 EPlOGLG00000039327 EPlOGLG00000016010 EPlOGLG00000005154
ORGLA10G0146700 ORGLA11G0070300 ORGLA09G0184000 EPlOGLG00000025761 EPlOGLG00000004678 ORGLA11G0156800 ORGLA12G0090600 ORGLA12G0034500 EPlOGLG00000031481 EPlOGLG00000023948 ORGLA08G0143700 EPlOGLG00000027899 EPlOGLG00000002514 ORGLA01G0209400 ORGLA12G0136800 ORGLA07G0095200 EPlOGLG00000032364 ORGLA04G0050700 ORGLA09G0099200 EPlOGLG00000004317 EPlOGLG00000005969 ORGLA08G0095700 ORGLA06G0138200 ORGLA01G0236600 ORGLA01G0331600
EPlOGLG00000005844 EPlOGLG00000015414 EPlOGLG00000031449 ORGLA02G0061500 EPlOGLG00000018953 EPlOGLG00000017738 EPlOGLG00000019835 ORGLA11G0020400 ORGLA07G0089700 ORGLA09G0090100 ORGLA02G0356700 ORGLA12G0161600 EPlOGLG00000011831 EPlOGLG00000017993 ORGLA12G0191000

Regulon: ORGLA12G0036800 targets
